Fatty acid metabolism

Organism: Mus musculus
Source: Reactome R-MMU-8978868; GO: fatty acid metabolic process (GO:0006631)

Inferred computationally, by protein orthology, from the curated human pathway; names of forms and residue numbers follow that pathway's proteins.

Parent pathway: Metabolism of lipids
Sub-pathways:
- Mitochondrial Fatty Acid Beta-Oxidation
- Fatty acyl-CoA biosynthesis
- Carnitine shuttle
- Arachidonate metabolism
- alpha-linolenic (omega3) and linoleic (omega6) acid metabolism
- Peroxisomal lipid metabolism

Participating genes (sub-pathways included) (174): Abcc1, Abcd1, Acaa1b, Acaa2, Acaca, Acad10, Acad11, Acadl, Acadm, Acads, Acadvl, Acbd5, Acbd6, Acbd7, Acly, Acot1, Acot11, Acot12, Acot13, Acot2, Acot3, Acot4, Acot5, Acot7, Acot8, Acot9, Acox1, Acox2, Acox3, Acoxl, Acsbg1, Acsbg2, Acsf2, Acsf3, Acsl1, Acsl3, Acsl4, Acsl5, Acsl6, Akr1c12, Akr1c13, Akr1c14, Akr1c18, Akr1c19, Akr1c20, Akr1c21, Akr1c6, Akr1cl, Aldh3a2, Alox12, Alox12b, Alox15, Alox5, Alox5ap, Alox8, Aloxe3, Amacr, Awat1, Cbr1, Cbr4, Cpt1a, Cpt1b, Cpt2, Crat, Crot, Cyp1a1, Cyp1a2, Cyp1b1, Cyp2c65, Cyp2c66, Cyp2j6, Cyp2u1, Cyp4a10, Cyp4a12a, Cyp4a12b, Cyp4a14, Cyp4a29, Cyp4a30b, Cyp4a31, Cyp4a32, Cyp4b1, Cyp4f14, Cyp4f15, Cyp4f18, Cyp4f39, Cyp4f40, Cyp8b1, Dbi, Decr1, Decr2, Dpep1, Dpep2, Echs1, Eci1, Eci2, Ehhadh, Elovl1, Elovl2, Elovl3, Elovl5, Elovl6, Elovl7, Ephx2, Faah, Fads1, Fads2, Fasn, Ggt1, Ggt5, Gpx1, Gpx2, Gpx4, Hacd1, Hacd2, Hacd3, Hacd4, Hacl1, Hadh, Hadha, Hadhb, Hao2, Hpgds, Hsd17b12, Hsd17b3, Hsd17b4, Hsd17b8, Lta4h, Ltc4s, Mapkapk2, Mcat, Mcee, Mecr, Mid1ip1, Mlycd, Mmaa, Mmut, Morc2a, Ndufab1, Nudt19, Pcca, Pccb, Pctp, Pecr, Phyh, Pla2g4a, Pon1, Pon2, Pon3, Ppard, Ppt1, Ppt2, Prkaa2, Prkab2, Prkag2, Ptgds, Ptges, Ptges2, Ptges3, Ptgis, Ptgs1, Ptgs2, Rxra, Scd1, Scp2, Slc22a5, Slc25a17, Slc25a20, Slc27a2, Tbxas1, Tecr, Tecrl, Them4, Them5, Thrsp